ROS detoxification in Klebsiella pneumoniae CHS222
Subsystem of AGORA2 Klebsiella pneumoniae CHS222, a genome-scale metabolic model of Klebsiella pneumoniae CHS222, version 2.01. It holds 3 reactions and 6 genes.
Reactions are grouped by the subsystem they have in other AGORA2 strains.

- 2 H+ + 2 superoxide → Hydrogen peroxide + O2 in the cytoplasm. Superoxide Dismutase (EC 1.15.1.1), encoded by Klebsiella_pneumoniae_CHS222__.RAST.CDS.2803 or Klebsiella_pneumoniae_CHS222__.RAST.CDS.251 or Klebsiella_pneumoniae_CHS222__.RAST.CDS.241. KEGG R00275; MetaNetX MNXR104498.
- Hydrogen peroxide + Reduced thioredoxin → 2 H2O + Oxidized thioredoxin in the cytoplasm. hydrogen peroxide reductase (thioredoxin) (EC 1.11.1.7), encoded by Klebsiella_pneumoniae_CHS222__.RAST.CDS.2863. MetaNetX MNXR84323.
- 2 Hydrogen peroxide → 2 H2O + O2 in the cytoplasm. Hydrogen-Peroxide:Hydrogen-Peroxide Oxidoreductase Ec:1.11.1.6, encoded by Klebsiella_pneumoniae_CHS222__.RAST.CDS.4853 or Klebsiella_pneumoniae_CHS222__.RAST.CDS.62. MetaNetX MNXR1045.